Tetrahydrofolate biosynthesis in Fonsecaea erecta

Class: Cofactor biosynthesis. Proteins placed by automatic annotation (unreviewed entries).

Sub-pathway: 4-aminobenzoate from chorismate
Step 1 of 2: aminodeoxychorismate synthase (EC 2.6.1.85). Genes: AYL99_03491 (A0A178ZNA1)
  chorismate + L-glutamine = 4-amino-4-deoxychorismate + L-glutamate [RHEA:11672]

Sub-pathway: 7,8-dihydrofolate from 2-amino-4-hydroxy-6-hydroxymethyl-7,8-dihydropteridine diphosphate and 4-aminobenzoate
Step 1 of 2: dihydropteroate synthase (EC 2.5.1.15); 2-amino-4-hydroxy-6-hydroxymethyldihydropteridine diphosphokinase (EC 2.7.6.3); dihydroneopterin aldolase (EC 4.1.2.25). Genes: AYL99_04951 (A0A178ZJG8)
  (7,8-dihydropterin-6-yl)methyl diphosphate + 4-aminobenzoate = 7,8-dihydropteroate + diphosphate [RHEA:19949]
  6-hydroxymethyl-7,8-dihydropterin + ATP = (7,8-dihydropterin-6-yl)methyl diphosphate + AMP + H(+) [RHEA:11412]
  7,8-dihydroneopterin = 6-hydroxymethyl-7,8-dihydropterin + glycolaldehyde [RHEA:10540]

Not placed at a step:
Other members. Genes: AYL99_04207 (A0A178ZQ94)
